Pathway: Viral life cycle - HIV-1 - Eptesicus fuscus (big brown bat)
KEGG pathway efus03250
Organism: Eptesicus fuscus (big brown bat) (Eukaryotes > Animals > Mammals > Chiroptera)
The steps and any description are KEGG's general ones. This genome's genes are matched to them by orthology.
Class: Genetic Information Processing > Information processing in viruses

[Interactions and regulation (reference wiring, genes placed by orthology)]
HGS binds TSG101.
PPIA group (PPIA, 103288481 [PPIA], 103304760 [PPIA], 103305115 [PPIA], 114232912 [PPIA], 129148613 [PPIA]) binds TNPO3.
TNPO3 binds CPSF6/CPSF7.
CPSF6/CPSF7 binds TNPO3.
TNPO3 binds PPIA group.
RAN binds XPO1.
AFF4 binds CDK9, CCNT1/CCNT2, ELL3/ELL2/ELL and MLLT3/MLLT1.
CDK9 phosphorylates NELFA group (NELFA, NELFB, NELFCD, NELFE) and SUPT4H1/SUPT5H/103284902 [SUPT4H1].

[Genes]
FURIN (103303007): furin [K01349; EC 3.4.21.75]
CDK9 (103296068): cyclin-dependent kinase 9 [K02211; EC 2.7.11.22, 2.7.11.23]
103288481: peptidyl-prolyl cis-trans isomerase A-like [K03767; EC 5.2.1.8]
103304760: peptidyl-prolyl cis-trans isomerase A-like [K03767; EC 5.2.1.8]
103305115: peptidyl-prolyl cis-trans isomerase A-like [K03767; EC 5.2.1.8]
PPIA (114229301): peptidyl-prolyl cis-trans isomerase A [K03767; EC 5.2.1.8]
114232912: peptidyl-prolyl cis-trans isomerase A-like [K03767; EC 5.2.1.8]
129148613: peptidyl-prolyl cis-trans isomerase A-like [K03767; EC 5.2.1.8]
103297508: C-C chemokine receptor type 5 [K04180]
CXCR4 (103287770): C-X-C chemokine receptor type 4 [K04189]
CREBBP (103286158): CREB-binding protein isoform X1 [K04498; EC 2.3.1.48]
EP300 (103288832): histone acetyltransferase p300 isoform X1 [K04498; EC 2.3.1.48]
KAT2A (103293098): histone acetyltransferase KAT2A isoform X1 [K06062; EC 2.3.1.48]
KAT2B (103296885): histone acetyltransferase KAT2B [K06062; EC 2.3.1.48]
CD4 (103289023): T-cell surface glycoprotein CD4 [K06454]
114228454: bone marrow stromal antigen 2 isoform X1 [K06731]
129149271: bone marrow stromal antigen 2-like isoform X1 [K06731]
129149388: bone marrow stromal antigen 2-like [K06731]
RAN (103300349): GTP-binding nuclear protein Ran [K07936]
PIN1 (103301182): peptidyl-prolyl cis-trans isomerase NIMA-interacting 1 isoform X1 [K09578; EC 5.2.1.8]
MAP1A (103287366): microtubule-associated protein 1A [K10429]
MAP1S (103299583): microtubule-associated protein 1S [K10429]
MAP1B (103305178): microtubule-associated protein 1B [K10429]
103303437: tripartite motif-containing protein 5-like [K10648; EC 2.3.2.27]
103303439: tripartite motif-containing protein 5-like isoform X4 [K10648; EC 2.3.2.27]
103303470: tripartite motif-containing protein 5-like isoform X6 [K10648; EC 2.3.2.27]
103304829: tripartite motif-containing protein 5-like [K10648; EC 2.3.2.27]
SMARCB1 (103287007): SWI/SNF-related matrix-associated actin-dependent regulator of chromatin subfamily B member 1 isoform X1 [K11648]
103297413: E3 SUMO-protein ligase RanBP2 isoform X1 [K12172; EC 2.3.2.-]
HGS (103298231): hepatocyte growth factor-regulated tyrosine kinase substrate isoform X1 [K12182]
TSG101 (103292727): tumor susceptibility gene 101 protein isoform X1 [K12183]
CHMP4B (103293368): charged multivesicular body protein 4b [K12194]
CHMP4A (103301482): charged multivesicular body protein 4a isoform X1 [K12194]
CHMP6 (103298237): charged multivesicular body protein 6 [K12195]
VPS4A (103284621): vacuolar protein sorting-associated protein 4A isoform X1 [K12196]
VPS4B (103303710): vacuolar protein sorting-associated protein 4B isoform X1 [K12196]
PDCD6IP (103297325): programmed cell death 6-interacting protein isoform X1 [K12200]
XPO1 (103305373): exportin-1 [K14290]
NUP153 (103290159): nuclear pore complex protein Nup153 isoform X1 [K14296]
CPSF6 (103292571): cleavage and polyadenylation specificity factor subunit 6 isoform X1 [K14398]
CPSF7 (103303321): cleavage and polyadenylation specificity factor subunit 7 isoform X2 [K14398]
MX1 (103289804): interferon-induced GTP-binding protein Mx1 isoform X1 [K14754]
MX2 (103289805): interferon-induced GTP-binding protein Mx2 [K14754]
103284902: transcription elongation factor SPT4-A-like [K15171]
SUPT4H1 (103291647): transcription elongation factor SPT4 [K15171]
SUPT5H (103284323): transcription elongation factor SPT5 [K15172]
NELFA (103294575): negative elongation factor A isoform X1 [K15179]
NELFB (103295978): negative elongation factor B [K15180]
NELFCD (103303525): negative elongation factor C/D isoform X1 [K15181]
NELFE (103300455): negative elongation factor E isoform X1 [K15182]
ELL3 (103287371): RNA polymerase II elongation factor ELL3 [K15183]
ELL2 (103288808): RNA polymerase II elongation factor ELL2 [K15183]
ELL (103299575): RNA polymerase II elongation factor ELL isoform X2 [K15183]
AFF4 (103286788): AF4/FMR2 family member 4 [K15185]
MLLT3 (103289191): protein AF-9 isoform X1 [K15187]
MLLT1 (103294378): protein ENL isoform X3 [K15187]
CCNT1 (103285247): cyclin-T1 isoform X1 [K15188]
CCNT2 (103287758): cyclin-T2 isoform X1 [K15188]
TNPO3 (103297335): transportin-3 [K15436]
BICD1 (103285188): protein bicaudal D homolog 1 isoform X1 [K18739]
BICD2 (129147025): protein bicaudal D homolog 2 isoform X2 [K18739]
103289073: DNA dC->dU-editing enzyme APOBEC-3D [K18750; EC 3.5.4.-]
103289074: DNA dC->dU-editing enzyme APOBEC-3G-like [K18750; EC 3.5.4.-]
129149857: DNA dC->dU-editing enzyme APOBEC-3G-like isoform X1 [K18750; EC 3.5.4.-]
SAMHD1 (103293410): deoxynucleoside triphosphate triphosphohydrolase SAMHD1 [K22544; EC 3.1.5.-]
PSIP1 (103289178): PC4 and SFRS1-interacting protein [K25057]
SERINC5 (103305230): serine incorporator 5 isoform X2 [K25655]
SERINC3 (103301674): serine incorporator 3 [K25661]
FEZ1 (103286941): fasciculation and elongation protein zeta-1 isoform X1 [K25663]
MDFIC (103295924): MyoD family inhibitor domain-containing protein [K27688]
